Pathway: Arginine and proline metabolism - Chryseobacterium gotjawalense
KEGG pathway chrc00330
Organism: Chryseobacterium gotjawalense (Prokaryotes > Bacteria > Bacteroidota > Chryseobacterium)
Genes are placed on KEGG's reference pathway by orthology. The organism may not use every step.
Class: Metabolism > Amino acid metabolism

## Proline degradation, proline => glutamate (module M00970, complete in this genome)
Step 1: L-Proline => (S)-1-Pyrroline-5-carboxylate. L-Proline + Quinone <=> (S)-1-Pyrroline-5-carboxylate + Hydroquinone (R01253, EC 1.5.5.2). Catalysed by proline dehydrogenase: QGN23_04990.
Step 2: (S)-1-Pyrroline-5-carboxylate <=> L-Glutamate 5-semialdehyde. L-Glutamate 5-semialdehyde <=> (S)-1-Pyrroline-5-carboxylate + H2O (R03314). Non-enzymatic.
Step 3: L-Glutamate 5-semialdehyde => L-Glutamate. L-Glutamate 5-semialdehyde + NADP+ + H2O <=> L-Glutamate + NADPH + H+ (R13148, EC 1.2.1.88). Catalysed by 1-pyrroline-5-carboxylate dehydrogenase: pruA (QGN23_10830).

## Polyamine biosynthesis, arginine => agmatine => putrescine => spermidine (module M00133, partly present)
Step 1: L-Arginine => Agmatine. L-Arginine <=> Agmatine + CO2 (R00566, EC 4.1.1.19). Catalysed by arginine decarboxylase: QGN23_08000.
Step 2: Agmatine => Putrescine. Agmatine + H2O <=> Putrescine + Urea (R01157, EC 3.5.3.11). Catalysed by agmatinase: speB (QGN23_07990).
Step 3: New starting compound: S-Adenosyl-L-methionine => S-Adenosylmethioninamine. Reaction R00178. No gene is listed for this step.
Step 4: S-Adenosylmethioninamine + Putrescine => Spermidine. Reaction R01920. No gene is listed for this step.

## Further reactions
  N4-Acetylaminobutanal => 4-Acetamidobutanoate. N4-Acetylaminobutanal + NAD+ + H2O <=> 4-Acetamidobutanoate + NADH + H+ (R05050, EC 1.2.1.3). Catalysed by aldehyde dehydrogenase (NAD+): QGN23_05045, QGN23_06765.
  L-Ornithine <=> L-Glutamate 5-semialdehyde. L-Ornithine + 2-Oxoglutarate <=> L-Glutamate 5-semialdehyde + L-Glutamate (R00667, EC 2.6.1.13). Catalysed by ornithine--oxo-acid transaminase: rocD (QGN23_12430).
  4-Aminobutyraldehyde => 4-Aminobutanoate. 4-Aminobutyraldehyde + NADP+ + H2O <=> 4-Aminobutanoate + NADPH + H+ (R01986, EC 1.2.1.3). Catalysed by aldehyde dehydrogenase (NAD+): QGN23_05045, QGN23_06765.
  4-Aminobutyraldehyde => 4-Aminobutanoate. 4-Aminobutyraldehyde + NAD+ + H2O <=> 4-Aminobutanoate + NADH + H+ (R02549, EC 1.2.1.3). Catalysed by aldehyde dehydrogenase (NAD+): QGN23_05045, QGN23_06765.
  L-Glutamate 5-semialdehyde => L-Glutamate. L-Glutamate 5-semialdehyde + NAD+ + H2O <=> L-Glutamate + NADH + H+ (R00245, EC 1.2.1.88). Catalysed by 1-pyrroline-5-carboxylate dehydrogenase: pruA.
  (S)-1-Pyrroline-5-carboxylate => L-Glutamate. (S)-1-Pyrroline-5-carboxylate + NAD+ + 2 H2O <=> L-Glutamate + NADH + H+ (R00707, EC 1.2.1.88). Catalysed by 1-pyrroline-5-carboxylate dehydrogenase: pruA.
  L-4-Hydroxyglutamate semialdehyde => L-erythro-4-Hydroxyglutamate. L-erythro-4-Hydroxyglutamate + NADH + H+ <=> L-4-Hydroxyglutamate semialdehyde + NAD+ + H2O (R05051, EC 1.2.1.88). Catalysed by 1-pyrroline-5-carboxylate dehydrogenase: pruA.
  L-erythro-4-Hydroxyglutamate => (4R)-4-Hydroxy-2-oxoglutarate. L-erythro-4-Hydroxyglutamate + 2-Oxoglutarate <=> (4R)-4-Hydroxy-2-oxoglutarate + L-Glutamate (R05052, EC 2.6.1.1). Catalysed by aspartate aminotransferase: QGN23_02230, QGN23_02440, QGN23_12295.
  L-1-Pyrroline-3-hydroxy-5-carboxylate => L-erythro-4-Hydroxyglutamate. L-1-Pyrroline-3-hydroxy-5-carboxylate + NAD+ + 2 H2O <=> L-erythro-4-Hydroxyglutamate + NADH + H+ (R04444, EC 1.2.1.88). Catalysed by 1-pyrroline-5-carboxylate dehydrogenase: pruA.
  L-1-Pyrroline-3-hydroxy-5-carboxylate => L-erythro-4-Hydroxyglutamate. L-1-Pyrroline-3-hydroxy-5-carboxylate + NADP+ + 2 H2O <=> L-erythro-4-Hydroxyglutamate + NADPH + H+ (R04445, EC 1.2.1.88). Catalysed by 1-pyrroline-5-carboxylate dehydrogenase: pruA.
  Peptide => L-Proline. Peptide + H2O <=> L-Proline + Peptide (R00135, EC 3.4.11.5). Catalysed by proline iminopeptidase: QGN23_13840.

## Modules complete in this genome
  Proline degradation, proline => glutamate (M00970)
